One subsystem of Oribacterium_sp._NK2B42_[OrispNK2B42_FD]-draft (thh32/MiMiC2), a genome-scale metabolic model of Oribacterium sp. NK2B42: 5 reactions and 2 genes.

1. L-Phenylalanine:2-oxoglutarate aminotransferase, EC 2.6.1.1, 2.6.1.57, 2.6.1.27
   2-Oxoglutarate + L-Phenylalanine <=> L-Glutamate + Phenylpyruvate  (cytosol)
   Genes: scaffold00003_147055_145904

2. L-Tyrosine:2-oxoglutarate aminotransferase, EC 2.6.1.1
   2-Oxoglutarate + L-Tyrosine <=> L-Glutamate + p-hydroxyphenylpyruvate  (cytosol)
   Genes: scaffold00003_147055_145904

3. L-Histidinol:NAD+ oxidoreductase, EC 1.1.1.23
   H2O + 2 NAD + L-Histidinol => 3 H+ + 2 NADH + L-Histidine  (cytosol)
   Genes: scaffold00060_9284_10465

4. L-Histidinol:NAD+ oxidoreductase, EC 1.1.1.23
   NAD + L-Histidinol <=> H+ + NADH + L-Histidinal  (cytosol)
   Genes: scaffold00060_9284_10465

5. L-Histidinal:NAD+ oxidoreductase, EC 1.1.1.23
   H2O + NAD + L-Histidinal => 2 H+ + NADH + L-Histidine  (cytosol)
   Genes: scaffold00060_9284_10465

Subsystem: L-histidine biosynthesis